A KEGG organism pathway
Organism: Amycolatopsis sp. YIM 10 (Prokaryotes > Bacteria > Actinomycetota > Amycolatopsis)
Projected from a reference pathway through KEGG orthologs, so not all of it need apply to this organism.

## Reaction sequence 1
(1) L-Valine <=> 3-Methyl-2-oxobutanoic acid. L-Valine + 2-Oxoglutarate <=> 3-Methyl-2-oxobutanoic acid + L-Glutamate (R01214, EC 2.6.1.42). Catalysed by branched-chain amino acid aminotransferase: ilvE (YIM_12255).
(2) 3-Methyl-2-oxobutanoic acid => 2-Dehydropantoate. 5,10-Methylenetetrahydrofolate + 3-Methyl-2-oxobutanoic acid + H2O <=> Tetrahydrofolate + 2-Dehydropantoate (R01226, EC 2.1.2.11). Catalysed by 3-methyl-2-oxobutanoate hydroxymethyltransferase: panB (YIM_41770).
(3) 2-Dehydropantoate <=> (R)-Pantoate. (R)-Pantoate + NADP+ <=> 2-Dehydropantoate + NADPH + H+ (R02472, EC 1.1.1.169). Catalysed by 2-dehydropantoate 2-reductase: YIM_19015, YIM_30600, YIM_22440.
(4) New starting compound: L-Aspartate => beta-Alanine. L-Aspartate <=> beta-Alanine + CO2 (R00489, EC 4.1.1.11). Catalysed by aspartate 1-decarboxylase: panD (YIM_02680).
(5) (R)-Pantoate + beta-Alanine => Pantothenate. ATP + (R)-Pantoate + beta-Alanine <=> AMP + Diphosphate + Pantothenate (R02473, EC 6.3.2.1). Catalysed by pantoate--beta-alanine ligase: panC (YIM_02675).

## Reaction sequence 2
(1) Pantothenate => D-4'-Phosphopantothenate. ATP + Pantothenate <=> ADP + D-4'-Phosphopantothenate (R03018, EC 2.7.1.33). Catalysed by type I pantothenate kinase: coaA1 (YIM_00910).
(2) D-4'-Phosphopantothenate => (R)-4'-Phosphopantothenoyl-L-cysteine. CTP + D-4'-Phosphopantothenate + L-Cysteine <=> CMP + Diphosphate + (R)-4'-Phosphopantothenoyl-L-cysteine (R04231, EC 6.3.2.5). Catalysed by phosphopantothenoylcysteine decarboxylase / phosphopantothenate---cysteine ligase: coaBC (YIM_17870).
(3) (R)-4'-Phosphopantothenoyl-L-cysteine => Pantetheine 4'-phosphate. (R)-4'-Phosphopantothenoyl-L-cysteine <=> Pantetheine 4'-phosphate + CO2 (R03269, EC 4.1.1.36). Catalysed by phosphopantothenoylcysteine decarboxylase / phosphopantothenate---cysteine ligase: coaBC.
(4) Pantetheine 4'-phosphate <=> Dephospho-CoA. ATP + Pantetheine 4'-phosphate <=> Diphosphate + Dephospho-CoA (R03035, EC 2.7.7.3). Catalysed by pantetheine-phosphate adenylyltransferase: coaD (YIM_11010).
(5) Dephospho-CoA => CoA. ATP + Dephospho-CoA <=> ADP + CoA (R00130, EC 2.7.1.24). Catalysed by dephospho-CoA kinase: coaE (YIM_31945).

## Further reactions
* 3-Aminopropanal => beta-Alanine. 3-Aminopropanal + NAD+ + H2O <=> beta-Alanine + NADH + H+ (R00904, EC 1.2.1.3). Catalysed by aldehyde dehydrogenase (NAD+): aldA4 (YIM_43195), ald2 (YIM_06090), geoB1 (YIM_21910), geoB2 (YIM_21995), puuC1 (YIM_23080), geoB3 (YIM_30345).
* CoA + Apo-[acyl-carrier protein] => Acyl-carrier protein + Adenosine 3',5'-bisphosphate. CoA + Apo-[acyl-carrier protein] <=> Adenosine 3',5'-bisphosphate + Acyl-carrier protein (R01625, EC 2.7.8.-). Catalysed by 4'-phosphopantetheinyl transferase: sfp (YIM_04035).
* Pyruvate => (S)-2-Acetolactate. (S)-2-Acetolactate + CO2 <=> 2 Pyruvate (R00226, EC 2.2.1.6). Catalysed by acetolactate synthase I/II/III large subunit: ydaP2 (YIM_45885), ilvB1 (YIM_09645), mdlC1 (YIM_19135), ilvX (YIM_05950), aruI2 (YIM_06060), ilvB2 (YIM_31110), mdlC2 (YIM_22205), ilvG2 (YIM_23390); acetolactate synthase I/III small subunit: ilvH (YIM_09650).
* (S)-2-Acetolactate => (R)-2,3-Dihydroxy-3-methylbutanoate. (R)-2,3-Dihydroxy-3-methylbutanoate + NADP+ <=> (S)-2-Acetolactate + NADPH + H+ (R04439, EC 1.1.1.86). Catalysed by ketol-acid reductoisomerase: ilvC (YIM_09655).
* (R)-2,3-Dihydroxy-3-methylbutanoate => 3-Methyl-2-oxobutanoic acid. (R)-2,3-Dihydroxy-3-methylbutanoate <=> 3-Methyl-2-oxobutanoic acid + H2O (R04441, EC 4.2.1.9). Catalysed by dihydroxy-acid dehydratase: ilvD2 (YIM_09635), ilvD1 (YIM_03090).
* 5,6-Dihydrouracil => 3-Ureidopropionate. 5,6-Dihydrouracil + H2O <=> 3-Ureidopropionate (R02269, EC 3.5.2.2). Catalysed by dihydropyrimidinase: YIM_38260.
* 3-Ureidopropionate => beta-Alanine. 3-Ureidopropionate + H2O <=> beta-Alanine + CO2 + Ammonia (R00905, EC 3.5.1.6). Catalysed by beta-ureidopropionase: YIM_38255; beta-ureidopropionase / N-carbamoyl-L-amino-acid hydrolase: amaB (YIM_06895), YIM_23385.
* Pantetheine => Pantetheine 4'-phosphate. ATP + Pantetheine <=> ADP + Pantetheine 4'-phosphate (R02971, EC 2.7.1.33). Catalysed by type I pantothenate kinase: coaA1.
* N-((R)-Pantothenoyl)-L-cysteine => (R)-4'-Phosphopantothenoyl-L-cysteine. ATP + N-((R)-Pantothenoyl)-L-cysteine <=> ADP + (R)-4'-Phosphopantothenoyl-L-cysteine (R04391, EC 2.7.1.33). Catalysed by type I pantothenate kinase: coaA1.

Name of this pathway: Pantothenate and CoA biosynthesis - Amycolatopsis sp. YIM 10
KEGG pathway amyy00770
Class: Metabolism > Metabolism of cofactors and vitamins

## Modules complete in this genome
* Valine/isoleucine biosynthesis, pyruvate => valine / 2-oxobutanoate => isoleucine (M00019)
* Pantothenate biosynthesis, valine/L-aspartate => pantothenate (M00119)
* Coenzyme A biosynthesis, pantothenate => CoA (M00120)
